One subsystem of EMBL GEMs Pseudoalteromonas tunicata D2, a genome-scale metabolic model of Pseudoalteromonas tunicata D2: 33 reactions and 29 genes.
The model file names no subsystems; reactions are grouped by the subsystem or pathway that their identifiers have in BiGG, VMH, KEGG or MetaCyc, so a group may be only a fragment of its pathway.

- Acetaldehyde [extracellular space] <-> Acetaldehyde [cytosol]. Acetaldehyde reversible transport, spontaneous (no gene).
- L-Alanine [extracellular space] + H+ [extracellular space] <-> L-Alanine [cytosol] + H+ [cytosol]. L alanine reversible transport via proton symport, encoded by WP_009836627.1 or WP_009840437.1 or WP_009840497.1.
- L-Alanine [extracellular space] + Sodium [extracellular space] -> L-Alanine [cytosol] + Sodium [cytosol]. Alanine-Sodium symporter, encoded by WP_009836627.1.
- Benzoate [extracellular space] <-> Benzoate [cytosol]. Benzoate transport (diffusion), spontaneous (no gene).
- 1,5-Diaminopentane [cytosol] + H+ [extracellular space] + L-Lysine [extracellular space] -> H+ [cytosol] + L-Lysine [cytosol] + 1,5-Diaminopentane [extracellular space]. Lysine/Cadaverine antiporter, no gene assigned.
- Choline [extracellular space] + H+ [extracellular space] <-> Choline [cytosol] + H+ [cytosol]. Choline transport via proton symport, no gene assigned.
- CO2 [extracellular space] <-> CO2 [cytosol]. CO2 transporter via diffusion, spontaneous (no gene).
- Deoxyadenosine [extracellular space] + H+ [extracellular space] -> Deoxyadenosine [cytosol] + H+ [cytosol]. Deoxyadenosine transport in via proton symport, encoded by WP_009836924.1.
- Deoxycytidine [extracellular space] + H+ [extracellular space] -> Deoxycytidine [cytosol] + H+ [cytosol]. Deoxycytidine transport in via proton symport, encoded by WP_009836924.1.
- H+ [extracellular space] + D-Lactate [extracellular space] <-> H+ [cytosol] + D-Lactate [cytosol]. D lactate transport via proton symport, encoded by WP_009839999.1.
- Deoxyuridine [extracellular space] + H+ [extracellular space] -> Deoxyuridine [cytosol] + H+ [cytosol]. Deoxyuridine transport in via proton symport, encoded by WP_009836924.1.
- Ethanolamine [extracellular space] <-> Ethanolamine [cytosol]. Ethanolamine transport via diffusion  extracellular, no gene assigned.
- L-Fucose [extracellular space] + H+ [extracellular space] <-> L-Fucose [cytosol] + H+ [cytosol]. L-fucose transport via proton symport, encoded by WP_009838118.1.
- D-Glucose [extracellular space] + H+ [extracellular space] -> D-Glucose [cytosol] + H+ [cytosol]. D-glucose transport in via proton symport, encoded by WP_009836991.1.
- Glycolate [extracellular space] + H+ [extracellular space] <-> Glycolate [cytosol] + H+ [cytosol]. Glycolate transport via proton symport, reversible, encoded by WP_009839999.1.
- Glycine [extracellular space] + H+ [extracellular space] <-> Glycine [cytosol] + H+ [cytosol]. Glycine reversible transport via proton symport, encoded by WP_009836627.1 or WP_009840497.1.
- H2O [extracellular space] <-> H2O [cytosol]. H2O transport via diffusion, spontaneous (no gene).
- Hydrogen sulfide [extracellular space] <-> Hydrogen sulfide [cytosol]. H2St, spontaneous (no gene).
- H+ [extracellular space] + Potassium [extracellular space] -> H+ [cytosol] + Potassium [cytosol]. Potassium reversible transport  via proton symport, encoded by WP_009838766.1 or WP_009838877.1 or WP_009838953.1 or WP_009840052.1 or WP_040643710.1 or (WP_009840052.1 and WP_009840053.1).
- H+ [extracellular space] + Lactose [extracellular space] <-> H+ [cytosol] + Lactose [cytosol]. Lactose transport via proton symport, no gene assigned.
- H+ [extracellular space] + L-Lactate [extracellular space] <-> H+ [cytosol] + L-Lactate [cytosol]. L lactate reversible transport via proton symport, encoded by WP_009839999.1.
- H+ [extracellular space] + Melibiose [extracellular space] -> H+ [cytosol] + Melibiose [cytosol]. Melibiose transport in via symport, no gene assigned.
- Sodium [cytosol] + H+ [extracellular space] -> H+ [cytosol] + Sodium [extracellular space]. Sodium proton antiporter  HNA is 11, encoded by WP_009836551.1 or WP_009837154.1 or WP_009838833.1 or WP_009838834.1 or WP_009838835.1 or WP_009838836.1 or WP_009839802.1 or WP_040643979.1.
- 2 Sodium [cytosol] + 3 H+ [extracellular space] -> 3 H+ [cytosol] + 2 Sodium [extracellular space]. Sodium proton antiporter (H:NA is 1.5), encoded by WP_009838739.1 or WP_009839903.1.
- Ammonium [extracellular space] <-> Ammonium [cytosol]. Ammonia reversible transport, encoded by WP_009837581.1 (can also be spontaneous).
- NMN [extracellular space] -> NMN [cytosol]. NMN permease, encoded by WP_009838179.1.
- Nitric oxide [extracellular space] <-> Nitric oxide [cytosol]. NO transport (diffusion), no gene assigned.
- O2 [extracellular space] <-> O2 [cytosol]. O2 transport  diffusion, spontaneous (no gene).
- H+ [extracellular space] + Phosphate [extracellular space] <-> H+ [cytosol] + Phosphate [cytosol]. Phosphate reversible transport via symport, encoded by WP_009837823.1 or WP_009839952.1.
- H+ [extracellular space] + L-Proline [extracellular space] <-> H+ [cytosol] + L-Proline [cytosol]. L proline reversible transport via proton symport, encoded by WP_009837371.1.
- Sodium [extracellular space] + L-Proline [extracellular space] -> Sodium [cytosol] + L-Proline [cytosol]. Na+/Proline-L symporter, encoded by WP_009837371.1.
- Spermidine [cytosol] + H+ [extracellular space] -> H+ [cytosol] + Spermidine [extracellular space]. Spermidine transport out via proton antiport, encoded by WP_040643787.1.
- H+ [extracellular space] + Uridine [extracellular space] -> H+ [cytosol] + Uridine [cytosol]. Uridine transport in via proton symport, encoded by WP_009836924.1.

Subsystem: Transport, extracellular